Organism: Dialister succinatiphilus YIT 11850. Proteins placed by automatic annotation (unreviewed entries).

Sub-pathway: IMP from hypoxanthine
Step 1 of 1: hypoxanthine phosphoribosyltransferase (EC 2.4.2.8). Genes: HMPREF9453_00891 (H1CZV3)
  IMP + diphosphate = hypoxanthine + 5-phospho-alpha-D-ribose 1-diphosphate [RHEA:17973]
  GMP + diphosphate = guanine + 5-phospho-alpha-D-ribose 1-diphosphate [RHEA:25424]

Pathway: IMP biosynthesis via salvage pathway (purine metabolism) in Dialister succinatiphilus YIT 11850.
